(S)-allantoin degradation in Thermomonospora echinospora

Class: Nitrogen metabolism. Proteins placed by automatic annotation (unreviewed entries).

Sub-pathway: (S)-ureidoglycolate from allantoate (aminidohydrolase route)
Step 1 of 1: allantoicase (EC 3.5.3.4). Genes: alc (SAMN04489712_102129, A0A1H5V3F7)
  allantoate + H2O = (S)-ureidoglycolate + urea [RHEA:11016]
